L-lysine degradation via saccharopine pathway in Rhizobium lentis

Class: Amino-acid degradation. Proteins placed by automatic annotation (unreviewed entries).

Sub-pathway: glutaryl-CoA from L-lysine
Step 6 of 6: dihydrolipoyllysine-residue succinyltransferase (EC 2.3.1.61). Genes: GGI59_003764 (A0A7W8XFU7)
  N(6)-[(R)-dihydrolipoyl]-L-lysyl-[protein] + succinyl-CoA = N(6)-[(R)-S(8)-succinyldihydrolipoyl]-L-lysyl-[protein] + CoA [RHEA:15213]
